Organism: Solanum tuberosum
Source: MapMan bin assignment (Mercator4 v7, UniTato)

Complex (15):
Soltu.DM.01G049320, Soltu.DM.10G025420, Soltu.DM.07G009640, Soltu.DM.02G014190, Soltu.DM.10G008160, Soltu.DM.12G010720, Soltu.DM.03G034840, Soltu.DM.12G009580, Soltu.DM.01G042420, Soltu.DM.02G012580, Soltu.DM.06G023320, Soltu.DM.02G003280, Soltu.DM.04G036090, Soltu.DM.03G036590, Soltu.DM.01G002950

Recruiting (34):
Soltu.DM.01G003520 Soltu.DM.01G018210 Soltu.DM.01G032100 Soltu.DM.01G040610 Soltu.DM.01G040620 Soltu.DM.01G052080 Soltu.DM.02G003090 Soltu.DM.02G009410 Soltu.DM.02G028230 Soltu.DM.02G031450 Soltu.DM.03G000390 Soltu.DM.03G002330 Soltu.DM.03G006870 Soltu.DM.03G021040 Soltu.DM.03G032510 Soltu.DM.04G000790 Soltu.DM.04G004560 Soltu.DM.04G014230 Soltu.DM.05G000140 Soltu.DM.05G009030 Soltu.DM.05G012790 Soltu.DM.06G028150 Soltu.DM.07G001910 Soltu.DM.07G024860 Soltu.DM.08G004090
Soltu.DM.08G010540 Soltu.DM.08G022760 Soltu.DM.09G002440 Soltu.DM.10G002200 Soltu.DM.10G023430 Soltu.DM.10G030310 Soltu.DM.12G001880 Soltu.DM.12G011550 Soltu.DM.12G020250

MapMan bin: Vesicle trafficking > retrograde trafficking > Coat protein I (COPI) coatomer machinery
Identifier: 22.2.1
Parent bin: Vesicle trafficking > retrograde trafficking
Child terms with annotated genes: Vesicle trafficking > retrograde trafficking > Coat protein I (COPI) coatomer machinery > coat protein complex (15); Vesicle trafficking > retrograde trafficking > Coat protein I (COPI) coatomer machinery > coat protein recruiting (34)
